MapMan bin: Cell cycle organisation > mitosis and meiosis > sister chromatid separation > cohesin loading > SCC2-SCC4 adherin complex > adherin (SCC2)
Species: Eragrostis curvula
Database: MapMan bin assignment (PLAZA 5.0)
Identifier: 13.3.4.2.1.1
Parent bin: Cell cycle organisation > mitosis and meiosis > sister chromatid separation > cohesin loading > SCC2-SCC4 adherin complex

Genes assigned to this bin (2):
- EJB05_13731
- EJB05_52614
